Taurine biosynthesis in Rhynchophorus ferrugineus

Class: Organosulfur biosynthesis. Proteins placed by automatic annotation (unreviewed entries).

Sub-pathway: hypotaurine from L-cysteine
Step 1 of 2: cysteine dioxygenase (EC 1.13.11.20). Genes: GWI33_008202 (A0A834IGZ4)
  L-cysteine + O2 = 3-sulfino-L-alanine + H(+) [RHEA:20441]
